Organism: Rattus norvegicus (translated from human by orthology)
Evidence: text mining, prediction, high-throughput screens or automatic expansion of pathway diagrams; not curated as such by hand

Text-mined or predicted regulation:
1. A6HC66 regulates transcription of [this gene product] [HTRIdb, PAZAR, DoRothEA confidence D; PMID 19828020]
2. Transcription factors without a cited paper, each regulates transcription of [this gene product]: Ets1, Foxa1, Foxp1, Gata2, Gata3, Spi1, Tfap2c [PAZAR, DoRothEA confidence D]

Target: Slc35e1
Identifier: P0C6B1
Protein name: Solute carrier family 35 member E1